Organism: Homo sapiens

Components:
ARL2BP (ADP-ribosylation factor-like protein 2-binding protein, UniProt Q9Y2Y0)
CFAP20 (Cilia- and flagella-associated protein 20, UniProt Q9Y6A4)

hu.MAP: huMAP3_05886.1
Evidence: machine learning method evidence used in automatic assertion (ECO:0008004)

Complex: Predicted complex ARL2BP-CFAP20
Complex Portal accession: CPX-12343